Organism: Flavobacterium hydrophilum. Proteins placed by automatic annotation (unreviewed entries).

Member: UDP-glucose--hexose-1-phosphate uridylyltransferase (EC 2.7.7.12). Genes: DMB68_09930 (A0A2V4CGA5)
  alpha-D-galactose 1-phosphate + UDP-alpha-D-glucose = alpha-D-glucose 1-phosphate + UDP-alpha-D-galactose [RHEA:13989]
Member: UDP-glucose 4-epimerase (EC 5.1.3.2). Genes: galE (DMB68_09925, A0A2V4C4I1)
  UDP-alpha-D-glucose = UDP-alpha-D-galactose [RHEA:22168]

Pathway: galactose metabolism (carbohydrate metabolism) in Flavobacterium hydrophilum.
